A KEGG organism pathway
Organism: Abyssogena phaseoliformis symbiont (Prokaryotes > Bacteria > other Gammaproteobacteria > unclassified Gammaproteobacteria)
Projected from a reference pathway through KEGG orthologs, so not all of it need apply to this organism.

Reaction sequence 1 (genes listed for only part of it)
1) Chorismate <=> 4-Hydroxybenzoate. 4-Hydroxybenzoate + Pyruvate <=> Chorismate (R01302, EC 4.1.3.40). Catalysed by chorismate lyase: ubiC (CVPH_1126).
2) 4-Hydroxybenzoate + all-trans-Polyprenyl diphosphate => 4-Hydroxy-3-polyprenylbenzoate. all-trans-Polyprenyl diphosphate + 4-Hydroxybenzoate <=> 4-Hydroxy-3-polyprenylbenzoate + Diphosphate (R05000, EC 2.5.1.39). Catalysed by 4-hydroxybenzoate polyprenyltransferase: ubiA (CVPH_1396).
3) 4-Hydroxy-3-polyprenylbenzoate => 2-Polyprenylphenol. Reaction R04985. No gene is listed for this step.
4) 2-Polyprenylphenol => 2-Polyprenyl-6-hydroxyphenol. 2-Polyprenylphenol + NADPH + H+ + Oxygen <=> 2-Polyprenyl-6-hydroxyphenol + NADP+ + H2O (R08768, EC 1.14.13.240). Catalysed by 2-polyprenylphenol 6-hydroxylase: ubiF (CVPH_1185).
5) 2-Polyprenyl-6-hydroxyphenol => 2-Polyprenyl-6-methoxyphenol. 2-Polyprenyl-6-hydroxyphenol + S-Adenosyl-L-methionine <=> 2-Polyprenyl-6-methoxyphenol + S-Adenosyl-L-homocysteine (R08769, EC 2.1.1.222). Catalysed by 2-polyprenyl-6-hydroxyphenyl methylase / 3-demethylubiquinone-9 3-methyltransferase: ubiG (CVPH_0580).
6) 2-Polyprenyl-6-methoxyphenol => 2-Methoxy-6-all-trans-polyprenyl-1,4-benzoquinol. Reaction R12658. No gene is listed for this step.
7) 2-Methoxy-6-all-trans-polyprenyl-1,4-benzoquinol => 5-Methoxy-2-methyl-3-(all-trans-polyprenyl)benzene-1,4-diol. S-Adenosyl-L-methionine + 2-Methoxy-6-all-trans-polyprenyl-1,4-benzoquinol <=> S-Adenosyl-L-homocysteine + 5-Methoxy-2-methyl-3-(all-trans-polyprenyl)benzene-1,4-diol (R09737, EC 2.1.1.201). Catalysed by demethylmenaquinone methyltransferase / 2-methoxy-6-polyprenyl-1,4-benzoquinol methylase: ubiE (CVPH_1548).
8) 5-Methoxy-2-methyl-3-(all-trans-polyprenyl)benzene-1,4-diol => 3-Demethylubiquinol. Reaction R12067. No gene is listed for this step.
9) 3-Demethylubiquinol => Ubiquinol. S-Adenosyl-L-methionine + 3-Demethylubiquinol <=> S-Adenosyl-L-homocysteine + Ubiquinol (R12657, EC 2.1.1.64). Catalysed by 2-polyprenyl-6-hydroxyphenyl methylase / 3-demethylubiquinone-9 3-methyltransferase: ubiG.

Further reactions
* Demethylmenaquinol => Menaquinol. Demethylmenaquinol + S-Adenosyl-L-methionine <=> Menaquinol + S-Adenosyl-L-homocysteine (R09736, EC 2.1.1.163). Catalysed by demethylmenaquinone methyltransferase / 2-methoxy-6-polyprenyl-1,4-benzoquinol methylase: ubiE.
* 2-Polyprenyl-6-methoxy-1,4-benzoquinone + S-Adenosyl-L-methionine <=> 2-Polyprenyl-3-methyl-6-methoxy-1,4-benzoquinone + S-Adenosyl-L-homocysteine (R08774). Catalysed by demethylmenaquinone methyltransferase / 2-methoxy-6-polyprenyl-1,4-benzoquinol methylase: ubiE.

This pathway is Ubiquinone and other terpenoid-quinone biosynthesis - Abyssogena phaseoliformis symbiont.
KEGG pathway aphf00130
Class: Metabolism > Metabolism of cofactors and vitamins
